Organism: [Clostridium] ultunense Esp. Proteins placed by automatic annotation (unreviewed entries).

Sub-pathway: indole and pyruvate from L-tryptophan
Step 1 of 1: tryptophanase (EC 4.1.99.1). Genes: tnaA (CUESP1_2143, M1ZEE1)
  L-tryptophan + H2O = indole + pyruvate + NH4(+) [RHEA:19553]

Pathway: L-tryptophan degradation via pyruvate pathway (amino-acid degradation) in [Clostridium] ultunense Esp.
